MapMan bin: RNA biosynthesis > RNA polymerase II-dependent transcription > transcription elongation > ELONGATOR transcription elongation complex
Species: Avicennia marina
Database: MapMan bin assignment (PLAZA 5.0)
Identifier: 15.3.5.2
Parent bin: RNA biosynthesis > RNA polymerase II-dependent transcription > transcription elongation
Child terms with annotated genes: RNA biosynthesis > RNA polymerase II-dependent transcription > transcription elongation > ELONGATOR transcription elongation complex > component ELP1 (1); RNA biosynthesis > RNA polymerase II-dependent transcription > transcription elongation > ELONGATOR transcription elongation complex > component ELP2 (1); RNA biosynthesis > RNA polymerase II-dependent transcription > transcription elongation > ELONGATOR transcription elongation complex > component ELP3 (1); RNA biosynthesis > RNA polymerase II-dependent transcription > transcription elongation > ELONGATOR transcription elongation complex > component ELP4 (1); RNA biosynthesis > RNA polymerase II-dependent transcription > transcription elongation > ELONGATOR transcription elongation complex > component ELP5 (1); RNA biosynthesis > RNA polymerase II-dependent transcription > transcription elongation > ELONGATOR transcription elongation complex > component ELP6 (1); RNA biosynthesis > RNA polymerase II-dependent transcription > transcription elongation > ELONGATOR transcription elongation complex > associated regulatory component DRL1 (1)

RNA biosynthesis > RNA polymerase II-dependent transcription > transcription elongation > ELONGATOR transcription elongation complex > component ELP1 (1):
MSTRG.2871

RNA biosynthesis > RNA polymerase II-dependent transcription > transcription elongation > ELONGATOR transcription elongation complex > component ELP2 (1):
MSTRG.2215

RNA biosynthesis > RNA polymerase II-dependent transcription > transcription elongation > ELONGATOR transcription elongation complex > component ELP3 (1):
MSTRG.22929

RNA biosynthesis > RNA polymerase II-dependent transcription > transcription elongation > ELONGATOR transcription elongation complex > component ELP4 (1):
MSTRG.3723

RNA biosynthesis > RNA polymerase II-dependent transcription > transcription elongation > ELONGATOR transcription elongation complex > component ELP5 (1):
MSTRG.17981

RNA biosynthesis > RNA polymerase II-dependent transcription > transcription elongation > ELONGATOR transcription elongation complex > component ELP6 (1):
- MSTRG.9191

RNA biosynthesis > RNA polymerase II-dependent transcription > transcription elongation > ELONGATOR transcription elongation complex > associated regulatory component DRL1 (1):
- MSTRG.745
